Gut microbiome atlas model msp_0503: Arachidonic acid metabolism
Organism: Coraliomargarita sp. CAG:312 (metagenomic species pangenome msp_0503)
10 reactions.
The model file names no subsystems; reactions are grouped by the subsystem or pathway that their identifiers have in BiGG, VMH, KEGG or MetaCyc, so a group may be only a fragment of its pathway.

1. rxn04848, EC 1.14.14.1
   15(S)-HPETE -> 15H-11,12-EETA  (cytosol)

2. rxn04850, EC 1.14.14.1
   H2O + 15H-11,12-EETA -> 11,12,15-THETA  (cytosol)

3. rxn04849, EC 1.14.14.1
   15(S)-HPETE -> 11H-14,15-EETA  (cytosol)

4. rxn04851, EC 1.14.14.1
   H2O + 11H-14,15-EETA -> 11,14,15-THETA  (cytosol)

5. rxn04852, EC 1.14.14.1
   NADPH + O2 + H+ + Arachidonate -> H2O + NADP + 19(S)-HETE  (cytosol)

6. rxn04854, EC 1.14.14.1
   NADPH + O2 + H+ + Arachidonate -> H2O + NADP + 14,15-EET  (cytosol)

7. rxn04856, EC 1.14.14.1
   NADPH + O2 + H+ + Arachidonate -> H2O + NADP + 11,12-EET  (cytosol)

8. rxn04857, EC 1.14.14.1
   NADPH + O2 + H+ + Arachidonate -> H2O + NADP + 8,9-EET  (cytosol)

9. rxn04858, EC 1.14.14.1
   NADPH + O2 + H+ + Arachidonate -> H2O + NADP + 5,6-EET  (cytosol)

10. rxn04860, EC 1.14.14.1
   NADPH + O2 + H+ + Arachidonate -> H2O + NADP + 16(R)-HETE  (cytosol)